Carbohydrate metabolism > mannose metabolism > aldose 6-phosphate reductase
Sequoiadendron giganteum, MapMan bin assignment (PLAZA 5.0)

Identifier: 3.6.3
Parent bin: Carbohydrate metabolism > mannose metabolism

Genes assigned to this bin (1):
- SEGI_21516
